Butanoate metabolism in Ureibacillus yapensis

Class: Lipid metabolism. Proteins placed by automatic annotation (unreviewed entries).

Other members. Genes: D1B33_04070 (A0A396SFC1)
